O-Antigen repeat unit biosynthesis - Anabaena cylindrica
KEGG pathway acy00542
Organism: Anabaena cylindrica (Prokaryotes > Bacteria > Cyanobacteriota > Anabaena)
Genes are placed on KEGG's reference pathway by orthology. The organism may not use every step.
Class: Metabolism > Glycan biosynthesis and metabolism

## Genes
- Anacy_4755: glycosyl transferase family 4 [K02851; EC 2.7.8.33, 2.7.8.35]
- Anacy_3797: glycosyl transferase family 4 [K02851; EC 2.7.8.33, 2.7.8.35]
